Organism: Oceaniovalibus guishaninsula JLT2003. Proteins placed by automatic annotation (unreviewed entries).

Sub-pathway: protoheme from protoporphyrin-IX
Step 1 of 1: protoporphyrin ferrochelatase (EC 4.98.1.1); coproporphyrin ferrochelatase (EC 4.99.1.9). Genes: hemH (OCGS_1472, K2HP65)
  heme b + 2 H(+) = protoporphyrin IX + Fe(2+) [RHEA:22584]
  Fe-coproporphyrin III + 2 H(+) = coproporphyrin III + Fe(2+) [RHEA:49572]

Pathway: protoheme biosynthesis (porphyrin-containing compound metabolism) in Oceaniovalibus guishaninsula JLT2003.
